# Biosynthesis of various plant secondary metabolites - Marinibacterium sp. SX1
KEGG pathway masx00999
Organism: Marinibacterium sp. SX1 (Prokaryotes > Bacteria > Alphaproteobacteria > Marinibacterium)
Projected from a reference pathway through KEGG orthologs, so not all of it need apply to this organism.
Only part of this genome's gene assignments is listed here.
Class: Metabolism > Biosynthesis of other secondary metabolites

## Reactions
* L-Methionine => S-Adenosyl-L-methionine. Orthophosphate + Diphosphate + S-Adenosyl-L-methionine <=> ATP + L-Methionine + H2O (R00177, EC 2.5.1.6). Catalysed by S-adenosylmethionine synthetase: metK (ACK3BB_19930).
